Chromatin organisation > nucleosome remodeling > other chromatin remodeling activities > Rad54-like group > chromatin remodeling factor (RAD54)
Asparagus officinalis, MapMan bin assignment (PLAZA 5.0)

Identifier: 12.4.8.1.1
Parent bin: Chromatin organisation > nucleosome remodeling > other chromatin remodeling activities > Rad54-like group

Genes assigned to this bin (1):
- evm.TU.AsparagusV1_06.1841.V1.1
